Pathway: Cationic antimicrobial peptide (CAMP) resistance - Candidatus Pelagibacter giovannonii
KEGG pathway peg01503
Organism: Candidatus Pelagibacter giovannonii (Prokaryotes > Bacteria > Alphaproteobacteria > Pelagibacter)
Derived from the reference map by orthology, which does not show that the pathway is active here.
Class: Human Diseases > Drug resistance: antimicrobial

Interactions and regulation (reference wiring, genes placed by orthology):
* Key: -> activation, -| inhibition, => induced expression, =| repressed expression, --- binding, -+- dissociation, ..> indirect effect, -/- lost interaction, ... state change.
* E5R92_05375 [acrA]/E5R92_06085 [acrA] --- E5R92_05370 [acrB]
* the complex of E5R92_05375 [acrA]/E5R92_06085 [acrA] + E5R92_05370 [acrB] --- E5R92_02865 [tolC]
* lpxA -> KDO2-lipid A

Genes:
* E5R92_06355: Do family serine endopeptidase [K04771; EC 3.4.21.107]
* E5R92_05375: efflux RND transporter periplasmic adaptor subunit [K03585]
* E5R92_06085: HlyD family efflux transporter periplasmic adaptor subunit [K03585]
* E5R92_05370: efflux RND transporter permease subunit [K18138]
* E5R92_02865: hypothetical protein [K12340]
* lpxA (E5R92_01405): acyl-ACP--UDP-N-acetylglucosamine O-acyltransferase [K00677; EC 2.3.1.129]
